Gut microbiome atlas model msp_0260: genome-scale metabolic model of Prevotella lascolaii (metagenomic species pangenome msp_0260)
An automatically built model of a metagenomic species pangenome from the Human Gut Microbiome Atlas. It has no gene rules.

The model has 1640 reactions, 1562 metabolites and 0 genes. Metabolites by compartment: cytosol 1409, boundary 152, extracellularC 1.
The model file names no subsystems; reactions are grouped by the subsystem or pathway that their identifiers have in BiGG, VMH, KEGG or MetaCyc, so a group may be only a fragment of its pathway.

Subsystems (reactions, genes):
- Reactions with no subsystem: 456, 0
- Transport: 163, 0
- Exchange and demand reactions: 143, 0
- Purine metabolism: 70, 0
- Pyrimidine metabolism: 47, 0
- Fatty acid biosynthesis: 43, 0
- Porphyrin and chlorophyll metabolism: 30, 0
- Glycine, serine and threonine metabolism: 24, 0
- Glycolysis / Gluconeogenesis: 22, 0
- Cysteine and methionine metabolism: 22, 0
- Starch and sucrose metabolism: 21, 0
- Arginine and proline metabolism: 20, 0
- Amino sugar and nucleotide sugar metabolism: 19, 0
- Galactose metabolism: 19, 0
- Phenylalanine, tyrosine and tryptophan biosynthesis: 18, 0
- Aminoacyl-tRNA biosynthesis: 18, 0
- Terpenoid backbone biosynthesis: 17, 0
- Nicotinate and nicotinamide metabolism: 16, 0
- Pentose phosphate pathway: 15, 0
- Folate biosynthesis: 14, 0
- Lysine biosynthesis: 14, 0
- One carbon pool by folate: 14, 0
- Pantothenate and CoA biosynthesis: 13, 0
- Alanine, aspartate and glutamate metabolism: 13, 0
- Valine, leucine and isoleucine biosynthesis: 13, 0
- Ubiquinone and other terpenoid-quinone biosynthesis: 12, 0
- Drug metabolism - other enzymes: 12, 0
- Riboflavin metabolism: 11, 0
- Vitamin B6 metabolism: 11, 0
- Pyruvate metabolism: 11, 0
- Citrate cycle (TCA cycle): 11, 0
- Propanoate metabolism: 11, 0
- Pentose and glucuronate interconversions: 10, 0
- Thiamine metabolism: 10, 0
- Fructose and mannose metabolism: 10, 0
- Butanoate metabolism: 10, 0
- Lipopolysaccharide biosynthesis: 10, 0
- Glycerophospholipid metabolism: 9, 0
- Histidine metabolism: 9, 0
- Fatty Acid Degradation: 9, 0
- Sphingolipid metabolism: 9, 0
- Streptomycin biosynthesis: 8, 0
- Glyoxylate and dicarboxylate metabolism: 8, 0
- Glycerolipid metabolism: 8, 0
- Peptidoglycan biosynthesis: 8, 0
- Methane metabolism: 7, 0
- Nitrogen metabolism: 6, 0
- Glutathione metabolism: 6, 0
- Sulfur metabolism: 6, 0
- Valine, leucine and isoleucine degradation: 6, 0
- Inositol phosphate metabolism: 6, 0
- Tyrosine metabolism: 5, 0
- Cyanoamino acid metabolism: 5, 0
- Taurine and hypotaurine metabolism: 4, 0
- beta-Alanine metabolism: 4, 0
- Phenylalanine metabolism: 4, 0
- Tryptophan metabolism: 4, 0
- Primary bile acid biosynthesis: 4, 0
- Steroid hormone biosynthesis: 4, 0
- Lipoic acid metabolism: 4, 0
- D-Glutamine and D-glutamate metabolism: 3, 0
- D-Alanine metabolism: 3, 0
- Phosphonate and phosphinate metabolism: 3, 0
- Biotin metabolism: 3, 0
- Benzoate degradation: 3, 0
- Polyketide sugar unit biosynthesis: 3, 0
- Aminobenzoate degradation: 3, 0
- Selenocompound metabolism: 3, 0
- Chloroalkane and chloroalkene degradation: 3, 0
- Ascorbate and aldarate metabolism: 3, 0
- alpha-Linolenic acid metabolism: 3, 0
- Nitrotoluene degradation: 3, 0
- Synthesis and degradation of ketone bodies: 2, 0
- Carbon fixation in photosynthetic organisms: 2, 0
- L-idonate degradation: 2, 0
- D-Arginine and D-ornithine metabolism: 2, 0
- Penicillin and cephalosporin biosynthesis: 2, 0
- enterobacterial common antigen biosynthesis: 2, 0
- Phenylpropanoid biosynthesis: 2, 0
- Butirosin and neomycin biosynthesis: 2, 0
- Naphthalene degradation: 2, 0
- Arachidonic acid metabolism: 2, 0
- adenosylcobalamin biosynthesis II (aerobic): 2, 0
- N-Glycan biosynthesis: 2, 0
- (aminomethyl)phosphonate degradation: 1, 0
- pyruvate fermentation to acetate and lactate I: 1, 0
- superoxide radicals degradation: 1, 0
- glucose and glucose-1-phosphate degradation: 1, 0
- superpathway of chorismate metabolism: 1, 0
- S-methyl-5-thio-alpha-D-ribose 1-phosphate degradation II: 1, 0
- sorbitol biosynthesis II: 1, 0
- beta-alanine biosynthesis II: 1, 0
- glycerol degradation V: 1, 0
- choline-O-sulfate degradation: 1, 0
- succinoglycan biosynthesis: 1, 0
- sedoheptulose bisphosphate bypass: 1, 0
- L-lysine biosynthesis I: 1, 0
- Lysine degradation: 1, 0
- superpathway of seleno-compound metabolism: 1, 0
- lactose degradation II: 1, 0
- Chlorocyclohexane and chlorobenzene degradation: 1, 0
- acetyl-CoA fermentation to butanoate II: 1, 0
- Biosynthesis of ansamycins: 1, 0
- Caprolactam degradation: 1, 0
- Metabolism of xenobiotics by cytochrome P450: 1, 0
- colanic acid building blocks biosynthesis: 1, 0
- kojibiose degradation: 1, 0
- superpathway of L-arginine and L-ornithine degradation: 1, 0
- long-chain fatty acid activation: 1, 0
- S-adenosyl-L-methionine cycle I: 1, 0
- Ether lipid metabolism: 1, 0
- Glycosphingolipid biosynthesis - ganglio series: 1, 0
- UREA CYCLE: 1, 0
- vancomycin resistance I: 1, 0
- Biosynthesis of unsaturated fatty acids: 1, 0
- Styrene degradation: 1, 0
- superpathway of cytosolic glycolysis (plants), pyruvate dehydrogenase and TCA cycle: 1, 0
- superpathway of fatty acid biosynthesis II (plant): 1, 0
- palmitate biosynthesis I (animals and fungi): 1, 0
- superpathway of branched chain amino acid biosynthesis: 1, 0
- spermine and spermidine degradation I: 1, 0
- superpathway of phospholipid biosynthesis I (bacteria): 1, 0
- Flavone and flavonol biosynthesis: 1, 0
- 1,5-anhydrofructose degradation: 1, 0
- sulfide oxidation III (persulfide dioxygenase): 1, 0
- ketogluconate metabolism: 1, 0
- ATP biosynthesis: 1, 0
- L-leucine degradation I: 1, 0

Biomass reaction Biomass_Bacteria: 54.613 H2O + 59.98 ATP + 0.001787 NAD + 4.5e-05 NADH + 0.000335 NADPH + 0.000112 NADP + 0.000168 CoA + 0.01128 NH3 + 0.000223 FAD + 0.000223 Pyridoxal phosphate + 0.000223 S-Adenosyl-L-methionine + 0.000279 Acetyl-CoA + 0.2557 L-Glutamate + 0.000223 Heme + 0.003008 Mn2+ + 0.5953 Glycine + 0.003008 Zn2+ + 0.4991 L-Alanine + 0.2091 GTP + 0.3334 L-Lysine + 0.2342 L-Aspartate + 0.000223 GSH + 0.00376 Sulfate + 0.2874 L-Arginine + 0.1298 CTP + 0.2557 L-Glutamine + 0.2097 L-Serine + 0.000223 TPP + 0.003008 Cu2+ + 0.1493 L-Methionine + 0.1401 UTP + 0.004512 Ca2+ + 0.05523 L-Tryptophan + 0.18 L-Phenylalanine + 0.134 L-Tyrosine + 3.1e-05 Malonyl-CoA + 9.8e-05 Succinyl-CoA + 0.08899 L-Cysteine + 0.000223 Tetrahydrofolate + 0.004512 Cl- + 0.4378 L-Leucine + 0.02481 dATP + 0.03327 Putrescine + 0.0921 L-Histidine + 0.000223 5-10-Methylenetetrahydrofolate + 0.2148 L-Proline + 0.2342 L-Asparagine + 0.003008 Co2+ + 0.4119 L-Valine + 0.2465 L-Threonine + 0.000223 10-Formyltetrahydrofolate + 0.000223 Chorismate + 0.000223 Riboflavin + 0.02561 dGTP + 0.007519 Mg + 0.006744 Spermidine + 0.2823 L-Isoleucine + 0.000223 5-Methyltetrahydrofolate + 0.02561 dCTP + 0.02481 TTP + 0.000223 Siroheme + 5.5e-05 Bactoprenyl diphosphate + 0.006767 Fe2+ + 0.006767 fe3 + 0.001345 two linked disacharide tripeptide murein units (uncrosslinked, middle of chain) + 0.000605 two disacharide linked murein units, tripeptide crosslinked tetrapeptide (A2pm->D-ala) (middle of chain) + 0.005381 two linked disacharide tetrapeptide murein units (uncrosslinked, middle of chain) + 0.005448 two disacharide linked murein units, tetrapeptide corsslinked tetrapeptide (A2pm->D-ala) (middle of chain) + 0.000673 three disacharide linked murein units (tetrapeptide crosslinked tetrapeptide (A2pm->D-ala) & tetrapeptide corsslinked tetrapeptide (A2pm->D-ala)) (middle of chain) => 59.81 ADP + 58.8062 Phosphate + 0.7498 PPi + 59.81 H+ + Biomass